2041036.3 (emmamglass/ProbioticsAndWomensHealth): Valine, leucine and isoleucine biosynthesis
Organism: Corynebacterium gottingense
17 reactions and 9 genes.
The model file names no subsystems; reactions are grouped by the subsystem or pathway that their identifiers have in BiGG, VMH, KEGG or MetaCyc, so a group may be only a fragment of its pathway.
Identifiers like cii:CIMIT_10805 are KEGG genes, often of other species, which seem to stand in for this genome's matching genes.

- L-Valine + Pyruvate <=> 3-Methyl-2-oxobutanoate + L-Alanine in the cytosol. Valine--Pyruvate Aminotransferase (EC 2.6.1.66), encoded by cii:CIMIT_10805.
- H2O + Acetyl-CoA + 3-Methyl-2-oxobutanoate => CoA + H+ + 2-Isopropylmalate in the cytosol. 2-Isopropylmalate Synthase (EC 2.3.3.13, 4.1.3.12), encoded by cii:CIMIT_00795.
- 2-Isopropylmalate <=> H2O + 2-Isopropylmaleate in the cytosol. Isopropylmalate Isomerase (EC 4.2.1.33), encoded by cii:CIMIT_05425 or cii:CIMIT_05420.
- 3-Isopropylmalate <=> 2-Isopropylmaleate + H2O in the cytosol. Isopropylmalate Isomerase (EC 4.2.1.33), encoded by cii:CIMIT_05425 or cii:CIMIT_05420.
- D-Citramalate <=> H2O + Citraconate in the cytosol. (R)-2-Methylmalate Hydro-Lyase (EC 4.2.1.35), encoded by cii:CIMIT_05425 or cii:CIMIT_05420.
- Citraconate + H2O <=> D-erythro-3-Methylmalate in the cytosol. 2-methylmaleate hydratase, encoded by cii:CIMIT_05425 or cii:CIMIT_05420.
- NAD + D-erythro-3-Methylmalate => NADH + CO2 + 2-Oxobutyrate in the cytosol. (2R,3S)-3-methylmalate:NAD+ oxidoreductase (EC 1.1.1.85), encoded by cii:CIMIT_05315.
- Pyruvate + H+ + 2-Oxobutyrate <=> CO2 + 2-Aceto-2-hydroxybutanoate in the cytosol. Acetolactate Synthase (EC 2.2.1.6), encoded by cii:CIMIT_05270 or cii:CIMIT_05275.
- 2-Aceto-2-hydroxybutanoate <=> (R)-3-Hydroxy-3-methyl-2-oxopentanoate in the cytosol. (S)-2-Aceto-2-hydroxybutanoate:NADP+ oxidoreductase (isomerizing) (EC 1.1.1.86, 5.4.99.3), encoded by cii:CIMIT_05280.
- NADP + 2,3-Dihydroxy-3-methylvalerate <=> NADPH + H+ + (R)-3-Hydroxy-3-methyl-2-oxopentanoate in the cytosol. (R)-2,3-Dihydroxy-3-methylpentanoate:NADP+ oxidoreductase (EC 1.1.1.86), encoded by cii:CIMIT_05280.
- 2 Pyruvate + H+ => CO2 + (2S)-2-hydroxy-2-methyl-3-oxobutanoate in the cytosol. (S)-2-acetolactate pyruvate-lyase (carboxylating) (EC 2.2.1.6, 4.1.3.18), encoded by cii:CIMIT_05270 or cii:CIMIT_05275.
- NADPH + H+ + (2S)-2-hydroxy-2-methyl-3-oxobutanoate <=> NADP + (2R)-2,3-dihydroxy-3-methylbutanoate in the cytosol. (R)-2,3-Dihydroxy-3-methylbutanoate:NADP+ oxidoreductase (isomerizing) (EC 1.1.1.86), encoded by cii:CIMIT_05280.
- (2R)-2,3-dihydroxy-3-methylbutanoate => H2O + 3-Methyl-2-oxobutanoate in the cytosol. (R)-2,3-Dihydroxy-3-methylbutanoate hydro-lyase (EC 4.2.1.9), encoded by cii:CIMIT_05250.
- (2S)-2-hydroxy-2-methyl-3-oxobutanoate <=> 2-Oxo-3-hydroxyisovalerate in the cytosol. (S)-2-Acetolactate methylmutase (EC 1.1.1.86, 5.4.99.3), encoded by cii:CIMIT_05280.
- NADP + 2,3-Dihydroxy-isovalerate <=> NADPH + H+ + 2-Oxo-3-hydroxyisovalerate in the cytosol. (R)-2,3-Dihydroxy-3-methylbutanoate:NADP+ oxidoreductase (EC 1.1.1.86), encoded by cii:CIMIT_05280.
- 2,3-Dihydroxy-3-methylvalerate => 3MOP + H2O in the cytosol. Dihydroxy-Acid Dehydratase (EC 4.2.1.9), encoded by cii:CIMIT_05250.
- NAD + 3-Isopropylmalate <=> 2-isopropyl-3-oxosuccinate + NADH + H+ in the cytosol. (2R,3S)-3-isopropylmalate:NAD+ oxidoreductase (EC 1.1.1.85), encoded by cii:CIMIT_05315.

Genes: cii:CIMIT_10805, cii:CIMIT_05425, cii:CIMIT_05420, cii:CIMIT_05270, cii:CIMIT_05275, cii:CIMIT_05250, cii:CIMIT_00795, cii:CIMIT_05315, cii:CIMIT_05280